Steroid biosynthesis - Fusarium musae
KEGG pathway fmu00100
Organism: Fusarium musae (Eukaryotes > Fungi > Ascomycetes > Sordariomycetes)
Derived from the reference map by orthology, which does not show that the pathway is active here.
Class: Metabolism > Lipid metabolism

Ergocalciferol biosynthesis, FPP => ergosterol/ergocalciferol (module M00102, complete in this genome):
1) trans,trans-Farnesyl diphosphate => Presqualene diphosphate. 2 trans,trans-Farnesyl diphosphate <=> Diphosphate + Presqualene diphosphate (R00702, EC 2.5.1.21). Catalysed by farnesyl-diphosphate farnesyltransferase: ERG6_1 (J7337_003937).
2) Presqualene diphosphate => Squalene. Presqualene diphosphate + NADPH + H+ <=> Diphosphate + Squalene + NADP+ (R02872, EC 2.5.1.21). Catalysed by farnesyl-diphosphate farnesyltransferase: ERG6_1.
3) Squalene => (S)-2,3-Epoxysqualene. Squalene + Oxygen + [Reduced NADPH---hemoprotein reductase] <=> (S)-2,3-Epoxysqualene + [Oxidized NADPH---hemoprotein reductase] + H2O (R02874, EC 1.14.14.17). Catalysed by squalene monooxygenase: J7337_004601.
4) (S)-2,3-Epoxysqualene <=> Lanosterol (R03199, EC 5.4.99.7). Catalysed by lanosterol synthase: J7337_006616.
5) Lanosterol => 4,4-Dimethyl-5alpha-cholesta-8,14,24-trien-3beta-ol. Lanosterol + 3 [Reduced NADPH---hemoprotein reductase] + 3 Oxygen <=> 4,4-Dimethyl-5alpha-cholesta-8,14,24-trien-3beta-ol + Formate + 3 [Oxidized NADPH---hemoprotein reductase] + 4 H2O (R05640, EC 1.14.14.154). Catalysed by sterol 14alpha-demethylase: CYP51B (J7337_000889), J7337_007737, CYP51A (J7337_011546).
6) 4,4-Dimethyl-5alpha-cholesta-8,14,24-trien-3beta-ol => 14-Demethyllanosterol. 14-Demethyllanosterol + NADP+ <=> 4,4-Dimethyl-5alpha-cholesta-8,14,24-trien-3beta-ol + NADPH + H+ (R05639, EC 1.3.1.70). Catalysed by Delta14-sterol reductase: J7337_002256, J7337_005009.
7) 14-Demethyllanosterol => 4alpha-Methylzymosterol-4-carboxylate. 14-Demethyllanosterol + 6 Ferrocytochrome b5 + 3 Oxygen + 6 H+ <=> 4alpha-Methylzymosterol-4-carboxylate + 6 Ferricytochrome b5 + 4 H2O (R07509, EC 1.14.18.9). Catalysed by methylsterol monooxygenase: J7337_004344.
8) 4alpha-Methylzymosterol-4-carboxylate => 3-Keto-4-methylzymosterol. 4alpha-Methylzymosterol-4-carboxylate + NADP+ <=> 3-Keto-4-methylzymosterol + NADPH + H+ + CO2 (R07494, EC 1.1.1.170). Catalysed by sterol-4alpha-carboxylate 3-dehydrogenase (decarboxylating): J7337_000690, J7337_001718, J7337_007228.
9) 3-Keto-4-methylzymosterol => 4alpha-Methylzymosterol. 3-Keto-4-methylzymosterol + NADPH + H+ <=> 4alpha-Methylzymosterol + NADP+ (R07495, EC 1.1.1.270). Catalysed by 3-keto steroid reductase: J7337_004046.
10) 4alpha-Methylzymosterol => 4alpha-Carboxy-5alpha-cholesta-8,24-dien-3beta-ol. 4alpha-Methylzymosterol + 6 Ferrocytochrome b5 + 3 Oxygen + 6 H+ <=> 4alpha-Carboxy-5alpha-cholesta-8,24-dien-3beta-ol + 6 Ferricytochrome b5 + 4 H2O (R12403, EC 1.14.18.9). Catalysed by methylsterol monooxygenase: J7337_004344.
11) 4alpha-Carboxy-5alpha-cholesta-8,24-dien-3beta-ol => Zymosterone. 4alpha-Carboxy-5alpha-cholesta-8,24-dien-3beta-ol + NADP+ <=> Zymosterone + NADPH + H+ + CO2 (R12404, EC 1.1.1.170). Catalysed by sterol-4alpha-carboxylate 3-dehydrogenase (decarboxylating): J7337_000690, J7337_001718, J7337_007228.
12) Zymosterone => Zymosterol. Zymosterone + NADPH + H+ <=> Zymosterol + NADP+ (R12405, EC 1.1.1.270). Catalysed by 3-keto steroid reductase: J7337_004046.
13) Zymosterol => Fecosterol. S-Adenosyl-L-methionine + Zymosterol <=> S-Adenosyl-L-homocysteine + Fecosterol (R04427, EC 2.1.1.41). Catalysed by sterol 24-C-methyltransferase: ERG6_2 (J7337_004853), ERG6_3 (J7337_008919).
14) Fecosterol <=> Episterol (R07497). Catalysed by C-8 sterol isomerase: ERG1 (J7337_002995).
15) Episterol => 5-Dehydroepisterol. Episterol + 2 Ferrocytochrome b5 + Oxygen + 2 H+ <=> 5-Dehydroepisterol + 2 Ferricytochrome b5 + 2 H2O (R07491, EC 1.14.19.20). Catalysed by Delta7-sterol 5-desaturase: J7337_005220, J7337_009428.
16) 5-Dehydroepisterol => Ergosta-5,7,22,24(28)-tetraen-3beta-ol. 5-Dehydroepisterol + NADPH + H+ + Oxygen <=> Ergosta-5,7,22,24(28)-tetraen-3beta-ol + NADP+ + 2 H2O (R07506, EC 1.14.19.41). Catalysed by sterol 22-desaturase: J7337_010705, J7337_012541.
17) Ergosta-5,7,22,24(28)-tetraen-3beta-ol => Ergosterol. Ergosterol + NADP+ <=> Ergosta-5,7,22,24(28)-tetraen-3beta-ol + NADPH + H+ (R05641, EC 1.3.1.71). Catalysed by Delta24(24(1))-sterol reductase: J7337_005690.
18) Ergosterol => Vitamin D2. Ergosterol + hn <=> Vitamin D2 (R03677). Non-enzymatic.

Cholesterol biosynthesis, FPP => cholesterol (module M00101, partly present):
1) trans,trans-Farnesyl diphosphate => Presqualene diphosphate. Reaction R00702 (ERG6_1), as in step 1 of module M00102.
2) Presqualene diphosphate => Squalene. Reaction R02872 (ERG6_1), as in step 2 of module M00102.
3) Squalene => (S)-2,3-Epoxysqualene. Reaction R02874 (J7337_004601), as in step 3 of module M00102.
4) (S)-2,3-Epoxysqualene => Lanosterol. Reaction R03199 (J7337_006616), as in step 4 of module M00102.
5) Lanosterol => 4,4-Dimethyl-5alpha-cholesta-8,14,24-trien-3beta-ol. Reaction R05640 (CYP51B, J7337_007737, CYP51A), as in step 5 of module M00102.
6) 4,4-Dimethyl-5alpha-cholesta-8,14,24-trien-3beta-ol => 14-Demethyllanosterol. Reaction R05639 (J7337_002256, J7337_005009), as in step 6 of module M00102.
7) 14-Demethyllanosterol => 4alpha-Methylzymosterol-4-carboxylate. Reaction R07509 (J7337_004344), as in step 7 of module M00102.
8) 4alpha-Methylzymosterol-4-carboxylate => 3-Keto-4-methylzymosterol. Reaction R07494 (J7337_000690, J7337_001718, J7337_007228), as in step 8 of module M00102.
9) 3-Keto-4-methylzymosterol => 4alpha-Methylzymosterol. Reaction R07495 (J7337_004046), as in step 9 of module M00102.
10) 4alpha-Methylzymosterol => 4alpha-Carboxy-5alpha-cholesta-8,24-dien-3beta-ol. Reaction R12403 (J7337_004344), as in step 10 of module M00102.
11) 4alpha-Carboxy-5alpha-cholesta-8,24-dien-3beta-ol => Zymosterone. Reaction R12404 (J7337_000690, J7337_001718, J7337_007228), as in step 11 of module M00102.
12) Zymosterone => Zymosterol. Reaction R12405 (J7337_004046), as in step 12 of module M00102.
13) Zymosterol <=> 5alpha-Cholest-8-en-3beta-ol. Reaction R07498. No gene is listed for this step.
14) 5alpha-Cholest-8-en-3beta-ol => Lathosterol. Lathosterol <=> 5alpha-Cholest-8-en-3beta-ol (R03353, EC 5.3.3.5). Catalysed by cholestenol Delta-isomerase: J7337_010028.
15) Lathosterol => 7-Dehydrocholesterol. Lathosterol + 2 Ferrocytochrome b5 + Oxygen + 2 H+ <=> 7-Dehydrocholesterol + 2 Ferricytochrome b5 + 2 H2O (R07215, EC 1.14.19.20). Catalysed by Delta7-sterol 5-desaturase: J7337_005220, J7337_009428.
16) 7-Dehydrocholesterol => Cholesterol. Cholesterol + NAD+ <=> 7-Dehydrocholesterol + NADH + H+ (R01451, EC 1.3.1.21). Catalysed by 7-dehydrocholesterol reductase: J7337_012307. Alternatively: Cholesterol + NADP+ <=> 7-Dehydrocholesterol + NADPH + H+ (R01456, EC 1.3.1.21). Catalysed by 7-dehydrocholesterol reductase: J7337_012307.

Further reactions:
- Cycloartenol => 24-Methylidenecycloartanol. Cycloartenol + S-Adenosyl-L-methionine <=> 24-Methylidenecycloartanol + S-Adenosyl-L-homocysteine (R07481, EC 2.1.1.41). Catalysed by sterol 24-C-methyltransferase: ERG6_2, ERG6_3.
- Cycloeucalenol <=> Obtusifoliol (R03775, EC 5.5.1.9). Catalysed by cycloeucalenol cycloisomerase: J7337_002278.
- Obtusifoliol => 4alpha-Methyl-5alpha-ergosta-8,14,24(28)-trien-3beta-ol. Obtusifoliol + 3 [Reduced NADPH---hemoprotein reductase] + 3 Oxygen <=> 4alpha-Methyl-5alpha-ergosta-8,14,24(28)-trien-3beta-ol + Formate + 3 [Oxidized NADPH---hemoprotein reductase] + 4 H2O (R05731, EC 1.14.14.154). Catalysed by sterol 14alpha-demethylase: CYP51B, J7337_007737, CYP51A.
- 4alpha-Methyl-5alpha-ergosta-8,14,24(28)-trien-3beta-ol => 4alpha-Methylfecosterol. 4alpha-Methyl-5alpha-ergosta-8,14,24(28)-trien-3beta-ol + NADPH + H+ <=> 4alpha-Methylfecosterol + NADP+ (R07483, EC 1.3.1.70). Catalysed by Delta14-sterol reductase: J7337_002256, J7337_005009.
- 4alpha-Methylfecosterol <=> 24-Methylenelophenol (R07484, EC 5.3.3.5). Catalysed by cholestenol Delta-isomerase: J7337_010028.
- Delta7-Avenasterol => 5-Dehydroavenasterol. Delta7-Avenasterol + 2 Ferrocytochrome b5 + Oxygen + 2 H+ <=> 5-Dehydroavenasterol + 2 Ferricytochrome b5 + 2 H2O (R07486, EC 1.14.19.20). Catalysed by Delta7-sterol 5-desaturase: J7337_005220, J7337_009428.
- 5-Dehydroavenasterol <=> Isofucosterol (R07487, EC 1.3.1.21). Catalysed by 7-dehydrocholesterol reductase: J7337_012307.
- 5-Dehydroepisterol <=> 24-Methylenecholesterol (R07492, EC 1.3.1.21). Catalysed by 7-dehydrocholesterol reductase: J7337_012307.
- Episterol => 5,7,24(28)-Ergostatrienol. Episterol + 2 Ferrocytochrome b5 + Oxygen + 2 H+ <=> 5,7,24(28)-Ergostatrienol + 2 Ferricytochrome b5 + 2 H2O (R07505). Catalysed by Delta7-sterol 5-desaturase: J7337_005220, J7337_009428.
- Lanosterol => 4,4-Dimethyl-5alpha-cholesta-8,14,24-trien-3beta-ol. Lanosterol + 6 Reduced ferredoxin + 6 H+ + 3 Oxygen <=> 4,4-Dimethyl-5alpha-cholesta-8,14,24-trien-3beta-ol + Formate + 6 Oxidized ferredoxin + 4 H2O (R12323, EC 1.14.15.36). Catalysed by sterol 14alpha-demethylase: CYP51B, J7337_007737, CYP51A.
- Zymosterol <=> 5alpha-Cholesta-7,24-dien-3beta-ol (R04804, EC 5.3.3.5). Catalysed by cholestenol Delta-isomerase: J7337_010028.
- Cholesterol <=> Cholesterol ester. Acyl-CoA + Cholesterol <=> CoA + Cholesterol ester (R01461, EC 2.3.1.26). Catalysed by sterol O-acyltransferase: J7337_005499, J7337_010529.
- Cholesterol ester => Cholesterol. Cholesterol ester + H2O <=> Cholesterol + Fatty acid (R01462, EC 3.1.1.13). Catalysed by lysosomal acid lipase/cholesteryl ester hydrolase: J7337_008599; TAG lipase / steryl ester hydrolase / phospholipase A2 / LPA acyltransferase: J7337_003259.

Modules complete in this genome:
- Ergocalciferol biosynthesis, FPP => ergosterol/ergocalciferol (M00102)
